Carbohydrate metabolism > fermentation > acetic acid biosynthesis
Chlamydomonas reinhardtii, MapMan bin assignment (PLAZA 5.0)

Identifier: 3.11.1
Parent bin: Carbohydrate metabolism > fermentation
Child terms with annotated genes: Carbohydrate metabolism > fermentation > acetic acid biosynthesis > pyruvate decarboxylase (PDC) (1)

Carbohydrate metabolism > fermentation > acetic acid biosynthesis > pyruvate decarboxylase (PDC) (1):
CHLRE_03g165700v5
